Cell wall organisation > lignin > monolignol biosynthesis > Cyt-P450 hydroxylase scaffold protein (MSBP)
Lolium perenne, MapMan bin assignment (PLAZA 5.0)

Identifier: 21.6.1.9
Parent bin: Cell wall organisation > lignin > monolignol biosynthesis

Genes assigned to this bin (4):
- V3.Lp_chr4_0G21570
- V3.Lp_chr6_0G18318
- V3.Lp_chr1_0G9448
- V3.Lp_chr4_0G24278
